(R)-pantothenate biosynthesis in Phyllobacterium brassicacearum

Class: Cofactor biosynthesis. Proteins placed by automatic annotation (unreviewed entries).

Sub-pathway: (R)-pantoate from 3-methyl-2-oxobutanoate
Step 1 of 2: 3-methyl-2-oxobutanoate hydroxymethyltransferase (EC 2.1.2.11). Genes: panB (CU102_15440, A0A2P7BNC3)
  (6R)-5,10-methylene-5,6,7,8-tetrahydrofolate + 3-methyl-2-oxobutanoate + H2O = 2-dehydropantoate + (6S)-5,6,7,8-tetrahydrofolate [RHEA:11824]
Step 2 of 2: 2-dehydropantoate 2-reductase (EC 1.1.1.169). Genes: CU102_13305 (A0A2P7BPB1)
  (R)-pantoate + NADP(+) = 2-dehydropantoate + NADPH + H(+) [RHEA:16233]

Sub-pathway: (R)-pantothenate from (R)-pantoate and beta-alanine
Step 1 of 1: pantoate--beta-alanine ligase (AMP-forming) (EC 6.3.2.1). Genes: panC (CU102_15435, A0A2P7BNC0)
  (R)-pantoate + beta-alanine + ATP = (R)-pantothenate + AMP + diphosphate + H(+) [RHEA:10912]
